DTTP biosynthesis in Abyssicoccus albus

Class: Pyrimidine metabolism. Proteins placed by automatic annotation (unreviewed entries).

Member: thymidylate synthase (EC 2.1.1.45). Genes: thyA (EDD62_0627, A0A3N5BSE5)
  dUMP + (6R)-5,10-methylene-5,6,7,8-tetrahydrofolate = 7,8-dihydrofolate + dTMP [RHEA:12104]
